Cargo trafficking to the periciliary membrane

Organism: Drosophila melanogaster
Source: Reactome R-DME-5620920; GO: cilium assembly (GO:0060271)

Inferred computationally, by protein orthology, from the curated human pathway; names of forms and residue numbers follow that pathway's proteins.

PMID: 22326026, 20603001, 9362062, 22139371, 17574030, 22389062, 23150559, 23567335, 11384985, 15314642, 11684707, 15998802, 20399632, 20530210, 20145001, 22085962, 20038682, 12169685, 19081074

Part of: Assembly of the 9+0 primary cilium
Child pathways:
- BBSome-mediated cargo-targeting to cilium
- VxPx cargo-targeting to cilium

Genes (sub-pathways included) (34): A0A4P7VAE4, Arf4, Arl6, Asap, AstA-R1, AstC-R1, AstC-R2, BBIP1, BBS1, BBS4, BBS5, BBS8, BBS9, CG42685, CngA, CngB, Exo70, Exo84, Pkd2, Rab11, Rab8, Rh7, Sec10, Sec15, Sec3, Sec5, Sec6, Sec8, brv1, brv2, brv3, garz, nuf, smo